EMBL GEMs Komagataeibacter xylinus E25: Oxidative Phosphorylation
Organism: Komagataeibacter xylinus E25
20 reactions and 27 genes.
The model file names no subsystems; reactions are grouped by the subsystem or pathway that their identifiers have in BiGG, VMH, KEGG or MetaCyc, so a group may be only a fragment of its pathway.

1. Cytochrome c oxidase, synechocystis (2 protons)
   4 H+ [cytosol] + 0.5 O2 [periplasm] + 2 Ferrocytochrome c6 [periplasm] → 2 H+ [periplasm] + H2O [periplasm] + 2 Ferricytochrome c6 [periplasm]

2. Cytochrome oxidase bd (ubiquinol-8: 2 protons) (periplasm)
   2 H+ [cytosol] + 0.5 O2 [cytosol] + Ubiquinol-8 [cytosol] → H2O [cytosol] + Ubiquinone-8 [cytosol] + 2 H+ [periplasm]
   Genes: WP_025438487.1 and WP_025438488.1

3. Cytochrome oxidase bo3 (ubiquinol-8: 2.5 protons)
   2.5 H+ [cytosol] + 0.5 O2 [cytosol] + Ubiquinol-8 [cytosol] → H2O [cytosol] + Ubiquinone-8 [cytosol] + 2.5 H+ [extracellular space]
   Genes: WP_010507645.1 and WP_025437652.1 and WP_025437653.1 and WP_081749370.1

4. Cytochrome oxidase bo3 (ubiquinol-8: 4 protons) (periplasm)
   4 H+ [cytosol] + 0.5 O2 [cytosol] + Ubiquinol-8 [cytosol] → H2O [cytosol] + Ubiquinone-8 [cytosol] + 4 H+ [periplasm]
   Genes: WP_010507645.1 and WP_025437652.1 and WP_025437653.1 and WP_081749370.1

5. Glycerol-3-phosphate dehydrogenase (ubiquinone-8)
   Glycerol 3-phosphate + Ubiquinone-8 → Dihydroxyacetone phosphate + Ubiquinol-8  (cytosol)
   Genes: WP_025438196.1

6. Glucose dehydrogenase (ubiquinone-8 as acceptor)
   Ubiquinone-8 [cytosol] + D-Glucose [extracellular space] + H2O [extracellular space] → Ubiquinol-8 [cytosol] + D-Gluconate [extracellular space] + H+ [extracellular space]
   Genes: WP_025438618.1

7. Glucose dehydrogenase (ubiquinone-8 as acceptor) (periplasm)
   Ubiquinone-8 [cytosol] + D-Glucose [periplasm] + H2O [periplasm] → Ubiquinol-8 [cytosol] + D-Gluconate [periplasm] + H+ [periplasm]
   Genes: WP_025438411.1 or WP_025438521.1 or WP_025438618.1

8. D-lactate dehydrogenase
   D-Lactate + Ubiquinone-8 → Pyruvate + Ubiquinol-8  (cytosol)
   Genes: WP_051459931.1 or WP_081749451.1

9. Pyruvate oxidase
   H2O + Pyruvate + Ubiquinone-8 → Acetate + CO2 + Ubiquinol-8  (cytosol)
   Genes: WP_025440067.1

10. L-Lactate dehydrogenase (ubiquinone), EC 1.1.2.3
   L-Lactate + Ubiquinone-8 → Pyruvate + Ubiquinol-8  (cytosol)
   Genes: WP_025438118.1 or (WP_025437207.1 and WP_025437208.1 and WP_025439577.1)

11. NADH dehydrogenase (ubiquinone-8 )
   H+ + NADH + Ubiquinone-8 → NAD+ + Ubiquinol-8  (cytosol)
   Genes: WP_025438209.1

12. NADH dehydrogenase (demethylmenaquinone-8 & 0 protons)
   2-Demethylmenaquinone 8 + H+ + NADH → 2-Demethylmenaquinol 8 + NAD+  (cytosol)
   Genes: WP_025438209.1

13. NADPH Quinone Reductase (Ubiquinone-8)
   H+ + NADPH + Ubiquinone-8 → NADP+ + Ubiquinol-8  (cytosol)
   Genes: WP_025439834.1 or WP_095666517.1

14. Nitrite Reductase (NADH), EC 1.7.1.4
   5 H+ + 3 NADH + Nitrite → 2 H2O + 3 NAD+ + Ammonium  (cytosol)

15. QRr
   H+ + NADPH + Ubiquinone → NADP+ + Ubiquinol  (cytosol)
   Genes: WP_038508961.1

16. Thioredoxin reductase (NADPH), EC 1.8.1.9
   H+ + NADPH + Oxidized thioredoxin → NADP+ + Reduced thioredoxin  (cytosol)
   Genes: WP_025437371.1 or WP_025438289.1 or WP_025438835.1 or WP_025439462.1 or (WP_025437371.1 and WP_025438835.1) or (WP_025438835.1 and WP_025439457.1)

17. L-Lactate dehydrogenase (menaquinone), EC 1.1.2.3
   L-Lactate + Menaquinone 8 → Menaquinol 8 + Pyruvate  (cytosol)
   Genes: WP_025438118.1 or (WP_025437207.1 and WP_025437208.1 and WP_025439577.1)

18. Tetrathionate Dehydrogenase menaquinone 8  periplasm
   Menaquinol 8 [cytosol] + Tetrathionate [periplasm] → Menaquinone 8 [cytosol] + 2 H+ [periplasm] + 2 Thiosulfate [periplasm]

19. NADH dehydrogenase (menaquinone-8 & 0 protons)
   H+ + Menaquinone 8 + NADH → Menaquinol 8 + NAD+  (cytosol)
   Genes: WP_025438209.1 or WP_025438312.1

20. NADPH Quinone Reductase (Menaquinone-8)
   H+ + Menaquinone 8 + NADPH → Menaquinol 8 + NADP+  (cytosol)
   Genes: WP_025438312.1